Fatty acid biosynthesis in Chryseobacterium taichungense

Class: Lipid metabolism. Proteins placed by automatic annotation (unreviewed entries).

Member: beta-ketoacyl-[acyl-carrier-protein] synthase III (EC 2.3.1.180). Genes: fabH (SAMN05421856_11261, A0A1H8DBZ5)
  malonyl-[ACP] + acetyl-CoA + H(+) = 3-oxobutanoyl-[ACP] + CO2 + CoA [RHEA:12080]
Member: 3-oxoacyl-[acyl-carrier-protein] reductase (EC 1.1.1.100). Genes: SAMN05421856_110102 (A0A1H8CT22)
  a (3R)-hydroxyacyl-[ACP] + NADP(+) = a 3-oxoacyl-[ACP] + NADPH + H(+) [RHEA:17397]
Member: beta-ketoacyl-[acyl-carrier-protein] synthase I (EC 2.3.1.41); beta-ketoacyl-[acyl-carrier-protein] synthase II (EC 2.3.1.179). Genes: SAMN05421856_101625 (A0A1H7WCK5), SAMN05421856_104359 (A0A1H7ZNM6)
  a fatty acyl-[ACP] + malonyl-[ACP] + H(+) = a 3-oxoacyl-[ACP] + holo-[ACP] + CO2 [RHEA:22836]
  (9Z)-hexadecenoyl-[ACP] + malonyl-[ACP] + H(+) = 3-oxo-(11Z)-octadecenoyl-[ACP] + holo-[ACP] + CO2 [RHEA:55040]
Other members. Genes: acpP (SAMN05421856_101624, A0A1H7WBR7), SAMN05421856_101714 (A0A1H7WFJ2)
